Nitrogen metabolism - Paramagnetospirillum magneticum
KEGG pathway mag00910
Organism: Paramagnetospirillum magneticum (Prokaryotes > Bacteria > Alphaproteobacteria > Paramagnetospirillum)
Genes are placed on KEGG's reference pathway by orthology. The organism may not use every step.
Class: Metabolism > Energy metabolism

The biological process of the nitrogen cycle is a complex interplay among different microorganisms catalyzing different reactions, where nitrogen is found in various oxidation states ranging from +5 in nitrate to -3 in ammonia. The core nitrogen cycle involves four reduction pathways and two oxidation pathways. Nitrogen fixation is the process of reducing atmospheric molecular nitrogen to ammonia, a biologically useful reduced form incorporated into amino acids and other vital compounds. The ability of fixing atmospheric nitrogen by the nitrogenase enzyme complex is present in restricted prokaryotes (diazotrophs). The other reduction pathways are assimilatory nitrate reduction and dissimilatory nitrate reduction both for conversion to ammonia, and denitrification. Denitrification is a respiration in which nitrate or nitrite is reduced as a terminal electron acceptor under low oxygen or anoxic conditions, producing gaseous nitrogen compounds (N2, NO and N2O) to the atmosphere. The two oxidation pathways are nitrification and anaerobic ammonium oxidation (anammox). Nitrification is the oxidation of ammonia (NH3) with oxygen into nitrite followed by the oxidation of nitrite into nitrate. The first step is performed by ammonia-oxidizing microorganisms (e.g., Nitrosomonas and Nitrosococcus) and the second step by nitrite-oxidizing microorganisms (e.g., Nitrobacter). Anammox is a biochemical process of oxidizing ammonium (NH4+) into dinitrogen gas (N2) using nitrite as an electron acceptor. It occurs in the anammoxosome, a membrane bound compartment inside the cytoplasm, of anammox bacteria (e.g., Planctomycetes).

Denitrification, nitrate => nitrogen (module M00529, complete in this genome):
(1) Nitrate <=> Nitrite. Nitrite + Acceptor + H2O <=> Nitrate + Reduced acceptor (R00798, EC 1.7.99.-). Catalysed by assimilatory nitrate reductase catalytic subunit: amb0531; nitrate reductase (cytochrome): amb2690; nitrate reductase (cytochrome), electron transfer subunit: amb2687.
* Alternative to step 1: Nitrate => Nitrite. 2 Ferrocytochrome + Nitrate <=> 2 Ferricytochrome + Nitrite + H2O (R03071, EC 1.9.6.1). Catalysed by nitrate reductase (cytochrome): amb2690.
(2) Nitrite => Nitric oxide. Nitric oxide + H2O + Ferricytochrome c <=> Nitrite + Ferrocytochrome c + H+ (R00783, EC 1.7.2.1). Catalysed by nitrite reductase (NO-forming) / hydroxylamine reductase: amb1395, amb4165. Alternatively: Nitric oxide + H2O + Oxidized azurin <=> Nitrite + Reduced azurin + H+ (R00785, EC 1.7.2.1). Catalysed by nitrite reductase (NO-forming) / hydroxylamine reductase: amb1395, amb4165.
(3) Nitric oxide => Nitrous oxide. 2 Nitric oxide + 2 Ferrocytochrome c + 2 H+ <=> Nitrous oxide + 2 Ferricytochrome c + H2O (R00294, EC 1.7.2.5). Catalysed by nitric oxide reductase subunit C: amb2945; nitric oxide reductase subunit B: amb2944.
(4) Nitrous oxide => Nitrogen. Nitrogen + 2 Ferricytochrome c + H2O <=> Nitrous oxide + 2 Ferrocytochrome c + 2 H+ (R02804, EC 1.7.2.4). Catalysed by nitrous-oxide reductase: amb3086.

Assimilatory nitrate reduction, nitrate => ammonia (module M00531, complete in this genome):
(1) Nitrate <=> Nitrite. Reaction R00798 (amb0531, amb2690, amb2687), as in step 1 of module M00529.
(2) Nitrite => Ammonia. Ammonia + 3 NAD+ + 2 H2O <=> Nitrite + 3 NADH + 3 H+ (R00787, EC 1.7.1.4). Catalysed by nitrite reductase [NAD(P)H] small subunit: amb0532; nitrite reductase [NAD(P)H] large subunit: amb0533. Alternatively: Ammonia + 3 NADP+ + 2 H2O <=> Nitrite + 3 NADPH + 3 H+ (R00789, EC 1.7.1.4). Catalysed by nitrite reductase [NAD(P)H] small subunit: amb0532; nitrite reductase [NAD(P)H] large subunit: amb0533.

Further reactions:
* Nitrogen => Ammonia. 16 ATP + Nitrogen + 8 Reduced ferredoxin + 8 H+ + 16 H2O <=> 16 Orthophosphate + 16 ADP + 8 Oxidized ferredoxin + 2 Ammonia + Hydrogen (R05185, EC 1.18.6.1). Catalysed by nitrogenase molybdenum-iron protein alpha chain: amb1573; nitrogenase iron protein NifH: amb1574; nitrogenase molybdenum-iron protein beta chain: amb1572.
* Ammonia => L-Glutamine. ATP + L-Glutamate + Ammonia <=> ADP + Orthophosphate + L-Glutamine (R00253, EC 6.3.1.2). Catalysed by glutamine synthetase: amb0696.
* L-Glutamate <=> Ammonia. L-Glutamate + NAD+ + H2O <=> 2-Oxoglutarate + Ammonia + NADH + H+ (R00243, EC 1.4.1.2). Catalysed by glutamate dehydrogenase: amb0031.
* L-Glutamate <=> Ammonia. L-Glutamate + NADP+ + H2O <=> 2-Oxoglutarate + Ammonia + NADPH + H+ (R00248, EC 1.4.1.13). Catalysed by glutamate synthase (NADPH) large chain: amb0521, amb2331; glutamate synthase (NADPH) small chain: amb0522, amb2332.
* L-Glutamine => L-Glutamate. 2 L-Glutamate + NADP+ <=> L-Glutamine + 2-Oxoglutarate + NADPH + H+ (R00114, EC 1.4.1.13). Catalysed by glutamate synthase (NADPH) large chain: amb0521, amb2331; glutamate synthase (NADPH) small chain: amb0522, amb2332.
* CO2 => HCO3-. HCO3- + H+ <=> CO2 + H2O (R10092, EC 4.2.1.1). Catalysed by carbonic anhydrase: amb4241; carbonic anhydrase: amb0581.
* Hydroxylamine => Ammonia. Ammonia + NAD+ + H2O <=> Hydroxylamine + NADH + H+ (R00143, EC 1.7.99.1). Catalysed by nitrite reductase (NO-forming) / hydroxylamine reductase: amb1395, amb4165.

Other genes on the map:
* amb0537: ABC-type nitrate/sulfonate/bicarbonate transport systems [K15576]
* amb0536: ABC-type nitrate/sulfonate/bicarbonate transport system [K15577]
* amb0535: ATPase components of various ABC-type transport systems [K15578; EC 7.3.2.4]

Modules complete in this genome:
* Denitrification, nitrate => nitrogen (M00529)
* Assimilatory nitrate reduction, nitrate => ammonia (M00531)
* Nitrogen fixation, nitrogen => ammonia (M00175)
